Pathway: Arginine and proline metabolism - Gemmatimonas groenlandica
KEGG pathway ggr00330
Organism: Gemmatimonas groenlandica (Prokaryotes > Bacteria > Gemmatimonadota > Gemmatimonas)
The steps and any description are KEGG's general ones. This genome's genes are matched to them by orthology.
Only part of this genome's gene assignments is listed here.
Class: Metabolism > Amino acid metabolism

Reactions:
L-Arginine => Agmatine. L-Arginine <=> Agmatine + CO2 (R00566, EC 4.1.1.19). Catalysed by arginine decarboxylase: speA (HKW67_04120).
L-Ornithine <=> L-Glutamate 5-semialdehyde. L-Ornithine + 2-Oxoglutarate <=> L-Glutamate 5-semialdehyde + L-Glutamate (R00667, EC 2.6.1.13). Catalysed by ornithine--oxo-acid transaminase: rocD (HKW67_18465).
L-Glutamate 5-semialdehyde => L-Glutamate. L-Glutamate 5-semialdehyde + NADP+ + H2O <=> L-Glutamate + NADPH + H+ (R13148, EC 1.2.1.88). Catalysed by 1-pyrroline-5-carboxylate dehydrogenase: pruA (HKW67_20505).
L-Arginine => L-Ornithine. L-Arginine + H2O <=> L-Ornithine + Urea (R00551, EC 3.5.3.1). Catalysed by arginase: rocF (HKW67_18470).
4-Guanidinobutanamide => 4-Guanidinobutanoate. 4-Guanidinobutanamide + H2O <=> 4-Guanidinobutanoate + Ammonia (R03180, EC 3.5.1.4). Catalysed by amidase: HKW67_01595, HKW67_02970, HKW67_17230.
N-Methylhydantoin <=> N-Carbamoylsarcosine. ATP + N-Methylhydantoin + 2 H2O <=> ADP + Orthophosphate + N-Carbamoylsarcosine (R03187, EC 3.5.2.14). Catalysed by N-methylhydantoinase B: HKW67_08480.
L-Glutamate 5-semialdehyde => L-Glutamate. L-Glutamate 5-semialdehyde + NAD+ + H2O <=> L-Glutamate + NADH + H+ (R00245, EC 1.2.1.88). Catalysed by 1-pyrroline-5-carboxylate dehydrogenase: pruA.
(S)-1-Pyrroline-5-carboxylate => L-Glutamate. (S)-1-Pyrroline-5-carboxylate + NAD+ + 2 H2O <=> L-Glutamate + NADH + H+ (R00707, EC 1.2.1.88). Catalysed by 1-pyrroline-5-carboxylate dehydrogenase: pruA.
L-4-Hydroxyglutamate semialdehyde => L-erythro-4-Hydroxyglutamate. L-erythro-4-Hydroxyglutamate + NADH + H+ <=> L-4-Hydroxyglutamate semialdehyde + NAD+ + H2O (R05051, EC 1.2.1.88). Catalysed by 1-pyrroline-5-carboxylate dehydrogenase: pruA.
L-erythro-4-Hydroxyglutamate => (4R)-4-Hydroxy-2-oxoglutarate. L-erythro-4-Hydroxyglutamate + 2-Oxoglutarate <=> (4R)-4-Hydroxy-2-oxoglutarate + L-Glutamate (R05052, EC 2.6.1.1). Catalysed by aspartate aminotransferase: HKW67_11090.
L-erythro-4-Hydroxyglutamate => (4R)-4-Hydroxy-2-oxoglutarate. D-Aspartate + (4R)-4-Hydroxy-2-oxoglutarate <=> Oxaloacetate + L-erythro-4-Hydroxyglutamate (R05053, EC 2.6.1.21). Catalysed by D-alanine transaminase: HKW67_00505.
L-1-Pyrroline-3-hydroxy-5-carboxylate => L-erythro-4-Hydroxyglutamate. L-1-Pyrroline-3-hydroxy-5-carboxylate + NAD+ + 2 H2O <=> L-erythro-4-Hydroxyglutamate + NADH + H+ (R04444, EC 1.2.1.88). Catalysed by 1-pyrroline-5-carboxylate dehydrogenase: pruA.
L-1-Pyrroline-3-hydroxy-5-carboxylate => L-erythro-4-Hydroxyglutamate. L-1-Pyrroline-3-hydroxy-5-carboxylate + NADP+ + 2 H2O <=> L-erythro-4-Hydroxyglutamate + NADPH + H+ (R04445, EC 1.2.1.88). Catalysed by 1-pyrroline-5-carboxylate dehydrogenase: pruA.
